Glyoxylate and dicarboxylate metabolism in Lentilactobacillus kefiri
Subsystem of Lactobacillus kefiri strain Olga (Tjmoutinho/Lactobacillus), a genome-scale metabolic model of Lentilactobacillus kefiri. It holds 7 reactions and 5 genes.
The model file names no subsystems; reactions are grouped by the subsystem or pathway that their identifiers have in BiGG, VMH, KEGG or MetaCyc, so a group may be only a fragment of its pathway.

1. (R)-Glycerate:NAD+ oxidoreductase, EC 1.1.1.60
   NAD + Glycerate <-> NADH + H+ + Tartronate semialdehyde  (cytosol)
   Genes: 33962_._4_._peg_._2275 or 33962_._4_._peg_._2275

2. (R)-Glycerate:NADP+ oxidoreductase, EC 1.1.1.60
   NADP + Glycerate <-> NADPH + H+ + Tartronate semialdehyde  (cytosol)
   Genes: 33962_._4_._peg_._2275 or 33962_._4_._peg_._2275

3. Glycolate:NADP+ oxidoreductase, EC 1.1.1.26, 1.1.1.79
   NADP + Glycolate <-> NADPH + Glyoxalate + H+  (cytosol)
   Genes: 33962_._4_._peg_._1001 and 33962_._4_._peg_._1001

4. Glycolate:NAD+ oxidoreductase, EC 1.1.1.26, 1.1.1.29, 1.1.99.14
   NAD + Glycolate <-> NADH + Glyoxalate + H+  (cytosol)
   Genes: (33962_._4_._peg_._1001 and 33962_._4_._peg_._1001) or 33962_._4_._peg_._1001

5. 4-hydroxy-2-oxoglutarate glyoxylate-lyase (pyruvate-forming), EC 4.1.3.16, 4.1.3.42
   4-Hydroxy-2-oxoglutarate <-> Pyruvate + Glyoxalate  (cytosol)
   Genes: (33962_._4_._peg_._2336 and 33962_._4_._peg_._2336) or 33962_._4_._peg_._2336

6. glycine synthase, EC 1.4.4.2, 1.8.1.4, 2.1.2.10
   NAD + Glycine + Tetrahydrofolate <-> NADH + CO2 + NH3 + 5-10-Methylenetetrahydrofolate  (cytosol)
   Genes: 33962_._4_._peg_._2215

7. hydroxypyruvate carboxy-lyase (glycolaldehyde-forming), EC 4.1.1.40
   H+ + Hydroxypyruvate <-> CO2 + Glycolaldehyde  (cytosol)
   Genes: 33962_._4_._peg_._886